L-phenylalanine degradation in Luteimonas yindakuii

Class: Amino-acid degradation. Proteins placed by automatic annotation (unreviewed entries).

Sub-pathway: acetoacetate and fumarate from L-phenylalanine
Step 1 of 6: phenylalanine 4-monooxygenase (EC 1.14.16.1). Genes: E4582_10800 (A0A4Z1R6W8)
  (6R)-L-erythro-5,6,7,8-tetrahydrobiopterin + L-phenylalanine + O2 = (4aS,6R)-4a-hydroxy-L-erythro-5,6,7,8-tetrahydrobiopterin + L-tyrosine [RHEA:20273]
Step 4 of 6: homogentisate 1,2-dioxygenase (EC 1.13.11.5). Genes: hmgA (E4582_11460, A0A4Z1RFI6)
  homogentisate + O2 = 4-maleylacetoacetate + H(+) [RHEA:15449]
